Folate transport and metabolism - Balearica regulorum gibbericeps (East African grey crowned-crane)
KEGG pathway breg04981
Organism: Balearica regulorum gibbericeps (East African grey crowned-crane) (Eukaryotes > Animals > Birds > other Neoaves)
The steps and any description are KEGG's general ones. This genome's genes are matched to them by orthology.
Only part of this genome's gene assignments is listed here.
Class: Organismal Systems > Digestive system

Genes:
- DHFR (104630340): dihydrofolate reductase [K00287; EC 1.5.1.3]
- MTHFD1 (104643318): C-1-tetrahydrofolate synthase, cytoplasmic [K00288; EC 1.5.1.5, 3.5.4.9, 6.3.4.3]
- 104634490: betaine--homocysteine S-methyltransferase 1 [K00544; EC 2.1.1.5]
- MTR (104629387): methionine synthase [K00548; EC 2.1.1.13]
- TYMS (104638285): thymidylate synthase [K00560; EC 2.1.1.45]
- SHMT2 (104639775): LOW QUALITY PROTEIN: serine hydroxymethyltransferase, mitochondrial [K00600; EC 2.1.2.1]
- SHMT1 (104641211): serine hydroxymethyltransferase, cytosolic isoform X1 [K00600; EC 2.1.2.1]
- MTHFS (104643694): 5-formyltetrahydrofolate cyclo-ligase [K01934; EC 6.3.3.2]
- 104642034: solute carrier organic anion transporter family, member 1B [K05043]
- ABCC1 (104629563): multidrug resistance-associated protein 1 [K05665; EC 7.6.2.3]
- ABCC2 (104634833): ATP-binding cassette, subfamily C (CFTR/MRP), member 2 [K05666]
- ABCC3 (104637268): ATP-binding cassette, subfamily C (CFTR/MRP), member 3 [K05667]
- ABCC5 (104636583): ATP-binding cassette, subfamily C (CFTR/MRP), member 5 [K05668]
- ABCC4 (104632751): ATP-binding cassette, subfamily C (CFTR/MRP), member 4 [K05673]
- ABCG2 (104637839): ATP-binding cassette sub-family G member 2 [K05681]
- 104639479: ATP-binding cassette sub-family G member 2-like [K05681]
- 104635977: LOW QUALITY PROTEIN: solute carrier family 22 member 6-like [K08203]
- 104630157: riboflavin-binding protein [K13649]
- 104639199: folate receptor gamma-like [K13649]
- SLCO2B1 (104634884): solute carrier organic anion transporter family, member 2B [K14352]
- 104633793: glutamate carboxypeptidase 2-like [K14592; EC 3.4.17.21]
- SLC46A1 (104635461): MFS transporter, PCFT/HCP family, solute carrier family 46 (folate transporter), member 1 [K14613]
- MTHFR (104633204): methylenetetrahydrofolate reductase [K25004; EC 1.5.1.53]
